L-threonine biosynthesis in Prauserella marina

Class: Amino-acid biosynthesis. Proteins placed by automatic annotation (unreviewed entries).

Sub-pathway: L-threonine from L-aspartate
Step 1 of 5: aspartate kinase (EC 2.7.2.4). Genes: SAMN05421630_10460 (A0A222VXM5)
  L-aspartate + ATP = 4-phospho-L-aspartate + ADP [RHEA:23776]
Step 2 of 5: aspartate-semialdehyde dehydrogenase (EC 1.2.1.11). Genes: asd (SAMN05421630_110104, A0A222VRJ3), asd (SAMN05421630_10461, A0A222VX88)
  L-aspartate 4-semialdehyde + phosphate + NADP(+) = 4-phospho-L-aspartate + NADPH + H(+) [RHEA:24284]
Step 3 of 5: homoserine dehydrogenase (EC 1.1.1.3). Genes: SAMN05421630_10752 (A0A222VVG3)
  L-homoserine + NAD(+) = L-aspartate 4-semialdehyde + NADH + H(+) [RHEA:15757]
  L-homoserine + NADP(+) = L-aspartate 4-semialdehyde + NADPH + H(+) [RHEA:15761]
Step 4 of 5: homoserine kinase (EC 2.7.1.39). Genes: thrB (SAMN05421630_10754, A0A222VV94)
  L-homoserine + ATP = O-phospho-L-homoserine + ADP + H(+) [RHEA:13985]
Step 5 of 5: threonine synthase (EC 4.2.3.1). Genes: SAMN05421630_10753 (A0A222VVR2)
  O-phospho-L-homoserine + H2O = L-threonine + phosphate [RHEA:10840]
